Organism: Daucus carota
Source: MapMan bin assignment (PLAZA 5.0)

Genes assigned to this bin (1):
- DCAR_016036

MapMan bin: Chromatin organisation > post-translational histone modification > histone lysine methylation > JmjC group histone demethylase activities > histone demethylase (PKDM11)
Identifier: 12.3.3.8.7
Parent bin: Chromatin organisation > post-translational histone modification > histone lysine methylation > JmjC group histone demethylase activities
